# Coenzyme metabolism > tetrapyrrole biosynthesis > 5-aminolevulinic acid formation > glutamyl-tRNA reductase activity > regulatory factor *(FLU)

Organism: Solanum tuberosum
Source: MapMan bin assignment (Mercator4 v7, UniTato)

Genes assigned to this bin (2):
- Soltu.DM.06G002040
- Soltu.DM.09G022180

Identifier: 7.13.1.2.2
Parent bin: Coenzyme metabolism > tetrapyrrole biosynthesis > 5-aminolevulinic acid formation > glutamyl-tRNA reductase activity
